Organism: Mus musculus
Source: Rat Genome Database disease ontology annotations
Evidence codes: ISO sequence orthology

Genes annotated directly (1):
- Kcnj16 (potassium inwardly-rectifying channel, subfamily J, member 16): ISO PMID:30605394

Disease: Respiratory Underresponsiveness to Hypoxia and Hypercapnia
Identifier: DOID:9008852
Parent terms: is a respiratory failure
